A KEGG organism pathway
Organism: Paenibacillus riograndensis (Prokaryotes > Bacteria > Bacilli > Paenibacillus)
The steps and any description are KEGG's general ones. This genome's genes are matched to them by orthology.

## Genes
- pfkA (PRIO_2548): 6-phosphofructokinase [K00850; EC 2.7.1.11]
- ppk (PRIO_3791): polyphosphate kinase [K00937; EC 2.7.4.1]
- pnp (PRIO_4023): polyribonucleotide nucleotidyltransferase [K00962; EC 2.7.7.8]
- eno (PRIO_0188): enolase 1/2/3 [K01689; EC 4.2.1.11]
- rho (PRIO_0122): transcription termination factor Rho [K03628]
- recQ (PRIO_1564): putative ATP-dependent DNA helicase RecQ [K03654; EC 5.6.2.4]
- dnaK (PRIO_5222): molecular chaperone DnaK [K04043]
- groL (PRIO_1254): chaperonin GroEL [K04077; EC 5.6.1.7]
- dbpA (PRIO_2463): ATP-dependent RNA helicase DeaD [K05592; EC 5.6.2.7]
- cshA (PRIO_2554): ATP-dependent RNA helicase DeaD [K05592; EC 5.6.2.7]
- PRIO_6385: ATP-dependent RNA helicase DeaD [K05592; EC 5.6.2.7]
- rhlE (PRIO_3992): ATP-dependent RNA helicase RhlE [K11927; EC 5.6.2.7]
- rnr (PRIO_0191): ribonuclease R [K12573; EC 3.1.13.1]
- rnjA1 (PRIO_3448): ribonuclease J [K12574; EC 3.1.-.-]
- rnjA3 (PRIO_4015): ribonuclease J [K12574; EC 3.1.-.-]
- rny (PRIO_3998): ribonucrease Y [K18682; EC 3.1.-.-]

This pathway is RNA degradation - Paenibacillus riograndensis.
KEGG pathway pri03018
Class: Genetic Information Processing > Folding, sorting and degradation
